Pathway: Biotin metabolism - Thermoanaerobacter pseudethanolicus
KEGG pathway tpd00780
Organism: Thermoanaerobacter pseudethanolicus (Prokaryotes > Bacteria > Clostridia > Thermoanaerobacter)
Derived from the reference map by orthology, which does not show that the pathway is active here.
Class: Metabolism > Metabolism of cofactors and vitamins

[Pimeloyl-ACP biosynthesis, BioC-BioH pathway, malonyl-ACP => pimeloyl-ACP (module M00572, partly present)]
1. Malonyl-[acyl-carrier protein] => Malonyl-[acp] methyl ester. Reaction R09543. No gene is listed for this step.
2. Malonyl-[acp] methyl ester => 3-Ketoglutaryl-[acp] methyl ester. Malonyl-[acp] methyl ester + Malonyl-[acyl-carrier protein] <=> 3-Ketoglutaryl-[acp] methyl ester + CO2 + Acyl-carrier protein (R10115, EC 2.3.1.179). Catalysed by 3-oxoacyl-[acyl-carrier-protein] synthase II: Teth39_1285.
3. 3-Ketoglutaryl-[acp] methyl ester => 3-Hydroxyglutaryl-[acp] methyl ester. 3-Ketoglutaryl-[acp] methyl ester + NADPH + H+ <=> 3-Hydroxyglutaryl-[acp] methyl ester + NADP+ (R10116, EC 1.1.1.100). Catalysed by 3-oxoacyl-[acyl-carrier protein] reductase: Teth39_1287, Teth39_2190.
4. 3-Hydroxyglutaryl-[acp] methyl ester => Enoylglutaryl-[acp] methyl ester. 3-Hydroxyglutaryl-[acp] methyl ester <=> Enoylglutaryl-[acp] methyl ester + H2O (R10117, EC 4.2.1.59). Catalysed by 3-hydroxyacyl-[acyl-carrier-protein] dehydratase: Teth39_2089.
5. Enoylglutaryl-[acp] methyl ester => Glutaryl-[acp] methyl ester. Reaction R10118. No gene is listed for this step.
6. Glutaryl-[acp] methyl ester => 3-Ketopimeloyl-[acp] methyl ester. Glutaryl-[acp] methyl ester + Malonyl-[acyl-carrier protein] <=> 3-Ketopimeloyl-[acp] methyl ester + CO2 + Acyl-carrier protein (R10119, EC 2.3.1.179). Catalysed by 3-oxoacyl-[acyl-carrier-protein] synthase II: Teth39_1285.
7. 3-Ketopimeloyl-[acp] methyl ester => 3-Hydroxypimeloyl-[acp] methyl ester. 3-Ketopimeloyl-[acp] methyl ester + NADPH + H+ <=> 3-Hydroxypimeloyl-[acp] methyl ester + NADP+ (R10120, EC 1.1.1.100). Catalysed by 3-oxoacyl-[acyl-carrier protein] reductase: Teth39_1287, Teth39_2190.
8. 3-Hydroxypimeloyl-[acp] methyl ester => Enoylpimeloyl-[acp] methyl ester. 3-Hydroxypimeloyl-[acp] methyl ester <=> Enoylpimeloyl-[acp] methyl ester + H2O (R10121, EC 4.2.1.59). Catalysed by 3-hydroxyacyl-[acyl-carrier-protein] dehydratase: Teth39_2089.
9. Enoylpimeloyl-[acp] methyl ester => Pimeloyl-[acyl-carrier protein] methyl ester. Reaction R10122. No gene is listed for this step.
10. Pimeloyl-[acyl-carrier protein] methyl ester => Pimeloyl-[acyl-carrier protein]. Reaction R09725. No gene is listed for this step.

[Further reactions]
Dethiobiotin => Biotin. Dethiobiotin + Sulfur donor + 2 S-Adenosyl-L-methionine + 2 e- + 2 H+ <=> Biotin + 2 L-Methionine + 2 5'-Deoxyadenosine (R01078, EC 2.8.1.6). Catalysed by biotin synthase: Teth39_0645.
Biotin => Biotinyl-5'-AMP. ATP + Biotin <=> Diphosphate + Biotinyl-5'-AMP (R01074, EC 6.3.4.15). Catalysed by BirA family transcriptional regulator, biotin operon repressor / biotin---[acetyl-CoA-carboxylase] ligase: Teth39_0575.
Biotinyl-5'-AMP => Holo-[carboxylase]. Biotinyl-5'-AMP + Apo-[carboxylase] <=> AMP + Holo-[carboxylase] (R05145, EC 6.3.4.15). Catalysed by BirA family transcriptional regulator, biotin operon repressor / biotin---[acetyl-CoA-carboxylase] ligase: Teth39_0575.
